Organism: Davidia involucrata
Source: MapMan bin assignment (PLAZA 5.0)

Transport protein (1):
Dinv28760

Sulfhydryl oxidase (2):
Dinv15795, Dinv42222

MapMan bin: Coenzyme metabolism > iron-sulfur cluster assembly machinery > mitochondrial ISC system > export machinery
Identifier: 7.11.2.3
Parent bin: Coenzyme metabolism > iron-sulfur cluster assembly machinery > mitochondrial ISC system
Child terms with annotated genes: Coenzyme metabolism > iron-sulfur cluster assembly machinery > mitochondrial ISC system > export machinery > transport protein (ATM) (1); Coenzyme metabolism > iron-sulfur cluster assembly machinery > mitochondrial ISC system > export machinery > sulfhydryl oxidase (ERV1) (2)
